A KEGG organism pathway
Organism: Acidianus hospitalis (Prokaryotes > Archaea > Thermoproteota > Acidianus)
The steps and any description are KEGG's general ones. This genome's genes are matched to them by orthology.

Genes:
  Ahos_0867: SecY protein [K03076]
  Ahos_1292: signal recognition particle-docking protein FtsY [K03110]
  Ahos_1423: GTP-binding signal recognition particle SRP54 G-domain protein [K03106; EC 3.6.5.4]
  Ahos_0241: twin-arginine translocation protein, TatA/E family subunit [K03116]
  Ahos_0242: sec-independent translocation protein mttA/Hcf106 [K03116]
  Ahos_1658: twin-arginine translocation protein, TatA/E family subunit [K03116]
  Ahos_1659: sec-independent translocation protein mttA/Hcf106 [K03116]
  Ahos_0243: Sec-independent protein translocase, TatC subunit [K03118]
  Ahos_1660: Sec-independent protein translocase, TatC subunit [K03118]

The pathway described above: Bacterial secretion system - Acidianus hospitalis
KEGG pathway aho03070
Class: Environmental Information Processing > Membrane transport

Gram-negative bacteria secrete a wide range of proteins whose functions include biogenesis of organelles, such as pilli and flagella, nutrient acquisition, virulence, and efflux of drugs and other toxins. Six distinct secretion systems have been shown to mediate protein export through the inner and outer membranes of Gram-negative bacteria. These pathways are highly conserved throughout the Gram-negative bacterial species. In Gram-positive bacteria, secreted proteins are commonly translocated across the single membrane by the Sec pathway or the two-arginine (Tat) pathway.
